MapMan bin: Lipid metabolism > galactolipid and sulfolipid biosynthesis > digalactosyldiacylglycerol synthase (DGD)
Species: Salvia bowleyana
Database: MapMan bin assignment (PLAZA 5.0)
Identifier: 5.3.3
Parent bin: Lipid metabolism > galactolipid and sulfolipid biosynthesis

Genes assigned to this bin (1):
- SalBow3G3773
